Organism: Tichodroma muraria. Proteins placed by automatic annotation (unreviewed entries).

Member: phosphatidylinositol-4,5-bisphosphate 3-kinase (EC 2.7.1.153); phosphatidylinositol 3-kinase (EC 2.7.1.137). Genes: Pik3cd (TICMUR_R04901, A0A850ZG28)
  a 1,2-diacyl-sn-glycero-3-phospho-(1D-myo-inositol-4,5-bisphosphate) + ATP = a 1,2-diacyl-sn-glycero-3-phospho-(1D-myo-inositol-3,4,5-trisphosphate) + ADP + H(+) [RHEA:21292]
  a 1,2-diacyl-sn-glycero-3-phospho-(1D-myo-inositol) + ATP = a 1,2-diacyl-sn-glycero-3-phospho-(1D-myo-inositol-3-phosphate) + ADP + H(+) [RHEA:12709]
  1-octadecanoyl-2-(5Z,8Z,11Z,14Z)-eicosatetraenoyl-sn-glycero-3-phospho-1D-myo-inositol 4,5-bisphosphate + ATP = 1-octadecanoyl-2-(5Z,8Z,11Z,14Z-eicosatetraenoyl)-sn-glycero-3-phospho-(1D-myo-inositol 3,4,5-triphosphate) + ADP + H(+) [RHEA:43396]

Pathway: phosphatidylinositol phosphate biosynthesis (phospholipid metabolism) in Tichodroma muraria.
